A KEGG organism pathway
Organism: Comamonas sediminis (Prokaryotes > Bacteria > Betaproteobacteria > Comamonas)
The steps and any description are KEGG's general ones. This genome's genes are matched to them by orthology.

## Reactions
  D-Glucose 1-phosphate => UDP-glucose. UTP + D-Glucose 1-phosphate <=> Diphosphate + UDP-glucose (R00289, EC 2.7.7.9). Catalysed by UTP--glucose-1-phosphate uridylyltransferase: galU (ACQYWY_07885).
  D-Glucose 1-phosphate <=> D-Glucose 6-phosphate (R08639, EC 5.4.2.2). Catalysed by phosphomannomutase / phosphoglucomutase: ACQYWY_04305.
  D-Glucose 6-phosphate <=> D-Fructose 6-phosphate (R00771, EC 5.3.1.9). Catalysed by glucose-6-phosphate isomerase: pgi (ACQYWY_19735).
  UDP-glucose + D-Glucose 6-phosphate => alpha,alpha'-Trehalose 6-phosphate. UDP-glucose + alpha-D-Glucose 6-phosphate <=> UDP + alpha,alpha'-Trehalose 6-phosphate (R02737, EC 2.4.1.15). Catalysed by trehalose 6-phosphate synthase: ACQYWY_01215.
  alpha,alpha'-Trehalose 6-phosphate => alpha,alpha-Trehalose. alpha,alpha'-Trehalose 6-phosphate + H2O <=> alpha,alpha-Trehalose + Orthophosphate (R02778, EC 3.1.3.12). Catalysed by trehalose 6-phosphate phosphatase: otsB (ACQYWY_01220).

This pathway is Starch and sucrose metabolism - Comamonas sediminis.
KEGG pathway csen00500
Class: Metabolism > Carbohydrate metabolism
